Molybdopterin biosynthesis in Priestia aryabhattai

Class: Cofactor biosynthesis. Proteins placed by automatic annotation (unreviewed entries).

Member: molybdopterin molybdotransferase (EC 2.10.1.1). Genes: HNP21_004246 (A0A7W3NE10), HNP21_004582 (A0A7W3RH44)
  adenylyl-molybdopterin + molybdate = Mo-molybdopterin + AMP + H(+) [RHEA:35047]
Member: GTP 3',8-cyclase (EC 4.1.99.22). Genes: moaA (HNP21_004579, A0A7W3NEE9)
  GTP + AH2 + S-adenosyl-L-methionine = (8S)-3',8-cyclo-7,8-dihydroguanosine 5'-triphosphate + 5'-deoxyadenosine + L-methionine + A + H(+) [RHEA:49576]
Member: cyclic pyranopterin monophosphate synthase (EC 4.6.1.17). Genes: moaC (HNP21_004245, A0A7W3RGF7)
  (8S)-3',8-cyclo-7,8-dihydroguanosine 5'-triphosphate = cyclic pyranopterin phosphate + diphosphate [RHEA:49580]
Other members. Genes: HNP21_004244 (A0A7W3RGH9), HNP21_004585 (A0A7W3RGR3)
